# Protein modification > phosphorylation > protein aspartate phosphatase superfamily > FCP phosphatase families > subcluster H/CPL3-4 phosphatase

Organism: Malus domestica
Source: MapMan bin assignment (PLAZA 5.0)

Genes assigned to this bin (3):
- MD06G1145600
- MD09G1131300
- MD13G1129000

Identifier: 18.4.26.1.6
Parent bin: Protein modification > phosphorylation > protein aspartate phosphatase superfamily > FCP phosphatase families
